A KEGG organism pathway
Organism: Phaeobacter sp. G2 (Prokaryotes > Bacteria > Alphaproteobacteria > Phaeobacter)
Genes are placed on KEGG's reference pathway by orthology. The organism may not use every step.

## Reaction sequence 1
(1) Phosphoenolpyruvate + D-Erythrose 4-phosphate => 2-Dehydro-3-deoxy-D-arabino-heptonate 7-phosphate. Phosphoenolpyruvate + D-Erythrose 4-phosphate + H2O <=> 2-Dehydro-3-deoxy-D-arabino-heptonate 7-phosphate + Orthophosphate (R01826, EC 2.5.1.54). Catalysed by 3-deoxy-7-phosphoheptulonate synthase: N1037_12315, N1037_18235.
(2) 2-Dehydro-3-deoxy-D-arabino-heptonate 7-phosphate => 3-Dehydroquinate. 2-Dehydro-3-deoxy-D-arabino-heptonate 7-phosphate <=> 3-Dehydroquinate + Orthophosphate (R03083, EC 4.2.3.4). Catalysed by 3-dehydroquinate synthase: aroB (N1037_13165).
(3) 3-Dehydroquinate <=> 3-Dehydroshikimate. 3-Dehydroquinate <=> 3-Dehydroshikimate + H2O (R03084, EC 4.2.1.10). Catalysed by 3-dehydroquinate dehydratase II: aroQ (N1037_12175).
(4) 3-Dehydroshikimate <=> Shikimate. Shikimate + NADP+ <=> 3-Dehydroshikimate + NADPH + H+ (R02413, EC 1.1.1.25). Catalysed by shikimate dehydrogenase: N1037_00880.
(5) Shikimate => Shikimate 3-phosphate. ATP + Shikimate <=> ADP + Shikimate 3-phosphate (R02412, EC 2.7.1.71). Catalysed by shikimate kinase: N1037_13170.
(6) Shikimate 3-phosphate <=> 5-O-(1-Carboxyvinyl)-3-phosphoshikimate. Phosphoenolpyruvate + Shikimate 3-phosphate <=> Orthophosphate + 5-O-(1-Carboxyvinyl)-3-phosphoshikimate (R03460, EC 2.5.1.19). Catalysed by 3-phosphoshikimate 1-carboxyvinyltransferase: aroA (N1037_17210).
(7) 5-O-(1-Carboxyvinyl)-3-phosphoshikimate => Chorismate. 5-O-(1-Carboxyvinyl)-3-phosphoshikimate <=> Chorismate + Orthophosphate (R01714, EC 4.2.3.5). Catalysed by chorismate synthase: aroC (N1037_01280).

## Reaction sequence 2
(1) Chorismate => Anthranilate. Chorismate + Ammonia <=> Anthranilate + Pyruvate + H2O (R00985, EC 4.1.3.27). Catalysed by anthranilate synthase component I: trpE (N1037_12540); anthranilate synthase component II: N1037_12550. Alternatively: Chorismate + L-Glutamine <=> Anthranilate + Pyruvate + L-Glutamate (R00986, EC 4.1.3.27). Catalysed by anthranilate synthase component I: trpE; anthranilate synthase component II: N1037_12550.
(2) Anthranilate <=> N-(5-Phospho-D-ribosyl)anthranilate. N-(5-Phospho-D-ribosyl)anthranilate + Diphosphate <=> Anthranilate + 5-Phospho-alpha-D-ribose 1-diphosphate (R01073, EC 2.4.2.18). Catalysed by anthranilate phosphoribosyltransferase: trpD (N1037_12555).
(3) N-(5-Phospho-D-ribosyl)anthranilate <=> 1-(2-Carboxyphenylamino)-1-deoxy-D-ribulose 5-phosphate (R03509, EC 5.3.1.24). Catalysed by phosphoribosylanthranilate isomerase: N1037_17170.
(4) 1-(2-Carboxyphenylamino)-1-deoxy-D-ribulose 5-phosphate <=> Indoleglycerol phosphate. 1-(2-Carboxyphenylamino)-1-deoxy-D-ribulose 5-phosphate <=> Indoleglycerol phosphate + CO2 + H2O (R03508, EC 4.1.1.48). Catalysed by indole-3-glycerol phosphate synthase: trpC (N1037_12565).
(5) Indoleglycerol phosphate <=> L-Tryptophan. L-Serine + Indoleglycerol phosphate <=> L-Tryptophan + D-Glyceraldehyde 3-phosphate + H2O (R02722, EC 4.2.1.20). Catalysed by tryptophan synthase alpha chain: trpA (N1037_17125); tryptophan synthase beta chain: trpB (N1037_17165).

## Reaction sequence 3
(1) Chorismate <=> Prephenate (R01715, EC 5.4.99.5). Catalysed by chorismate mutase: N1037_02420.
(2) Prephenate => Phenylpyruvate. Prephenate <=> Phenylpyruvate + H2O + CO2 (R01373, EC 4.2.1.51). Catalysed by prephenate dehydratase: N1037_03665.
(3) Phenylpyruvate <=> L-Phenylalanine. L-Phenylalanine + 2-Oxoglutarate <=> Phenylpyruvate + L-Glutamate (R00694, EC 2.6.1.1, 2.6.1.9). Catalysed by aspartate aminotransferase: N1037_14375, N1037_22875; aspartate aminotransferase: N1037_16810, N1037_18670; histidinol-phosphate aminotransferase: N1037_15835, hisC (N1037_16530).

## Further reactions
* Prephenate <=> 3-(4-Hydroxyphenyl)pyruvate. Prephenate + NAD+ <=> 3-(4-Hydroxyphenyl)pyruvate + CO2 + NADH + H+ (R01728, EC 1.3.1.12). Catalysed by cyclohexadieny/prephenate dehydrogenase: N1037_16525.
* 3-(4-Hydroxyphenyl)pyruvate <=> L-Tyrosine. L-Tyrosine + 2-Oxoglutarate <=> 3-(4-Hydroxyphenyl)pyruvate + L-Glutamate (R00734, EC 2.6.1.1, 2.6.1.9). Catalysed by aspartate aminotransferase: N1037_14375, N1037_22875; aspartate aminotransferase: N1037_16810, N1037_18670; histidinol-phosphate aminotransferase: N1037_15835, hisC.
* L-Arogenate => L-Tyrosine. L-Arogenate + NAD+ <=> L-Tyrosine + CO2 + NADH + H+ (R00732, EC 1.3.1.43). Catalysed by cyclohexadieny/prephenate dehydrogenase: N1037_16525.
* L-Arogenate => L-Phenylalanine. L-Arogenate <=> L-Phenylalanine + H2O + CO2 (R00691, EC 4.2.1.51). Catalysed by prephenate dehydratase: N1037_03665.
* Indoleglycerol phosphate <=> Indole. Indoleglycerol phosphate <=> Indole + D-Glyceraldehyde 3-phosphate (R02340, EC 4.2.1.20). Catalysed by tryptophan synthase alpha chain: trpA; tryptophan synthase beta chain: trpB.
* Indole => L-Tryptophan. L-Serine + Indole <=> L-Tryptophan + H2O (R00674, EC 4.2.1.20). Catalysed by tryptophan synthase alpha chain: trpA; tryptophan synthase beta chain: trpB.

The pathway described above: Phenylalanine, tyrosine and tryptophan biosynthesis - Phaeobacter sp. G2
KEGG pathway phae00400
Class: Metabolism > Amino acid metabolism

## Modules complete in this genome
* Shikimate pathway, phosphoenolpyruvate + erythrose-4P => chorismate (M00022)
* Tryptophan biosynthesis, chorismate => tryptophan (M00023)
